Protein ubiquitination in Phaeoacremonium minimum UCRPA7

Class: Protein modification. Proteins placed by automatic annotation (unreviewed entries).

Other members. Genes: UCRPA7_6881 (R8BE03), UCRPA7_6329 (R8BFP1), UCRPA7_5947 (R8BH19), UCRPA7_5129 (R8BJB3), UCRPA7_4797 (R8BK37), UCRPA7_4496 (R8BKY6), UCRPA7_4385 (R8BL74), UCRPA7_4384 (R8BLG6), UCRPA7_4162 (R8BLV3), UCRPA7_2260 (R8BSH0), UCRPA7_2130 (R8BSK0), UCRPA7_2012 (R8BSZ9), UCRPA7_1639 (R8BTX9), UCRPA7_1607 (R8BU40)
